GDP-L-fucose biosynthesis via de novo pathway in Quiscalus mexicanus

Class: Nucleotide-sugar biosynthesis. Proteins placed by automatic annotation (unreviewed entries).

Sub-pathway: GDP-L-fucose from GDP-alpha-D-mannose
Step 1 of 2: GDP-mannose 4,6-dehydratase (EC 4.2.1.47). Genes: Gmds (QUIMEX_R07177, A0A7L2FIY4)
  GDP-alpha-D-mannose = GDP-4-dehydro-alpha-D-rhamnose + H2O [RHEA:23820]
Step 2 of 2: GDP-L-fucose synthase (EC 1.1.1.271). Genes: Tsta3 (QUIMEX_R08829, A0A7L2FFW1)
  GDP-beta-L-fucose + NADP(+) = GDP-4-dehydro-alpha-D-rhamnose + NADPH + H(+) [RHEA:18885]
